One subsystem of EMBL GEMs Alteromonas macleodii ATCC 27126, a genome-scale metabolic model of Alteromonas macleodii ATCC 27126: 5 reactions and 1 gene.
The model file names no subsystems; reactions are grouped by the subsystem or pathway that their identifiers have in BiGG, VMH, KEGG or MetaCyc, so a group may be only a fragment of its pathway.

1. Protocatechuate 3 4 dioxygenase, EC 1.13.11.3
   O2 + 3,4-Dihydroxybenzoate -> 2 H+ + Cis,cis-Butadiene-1,2,4-tricarboxylate  (cytosol)

2. MUCCY kt, EC 5.5.1.2
   H+ + Cis,cis-Butadiene-1,2,4-tricarboxylate -> 4-Carboxymuconolactone  (cytosol)

3. 4CMLCL kt, EC 4.1.1.44
   H+ + 4-Carboxymuconolactone -> CO2 + 5-Oxo-4,5-dihydrofuran-2-acetate  (cytosol)

4. 3-oxoadipate enol-lactone hydrolase, EC 3.1.1.24
   H2O + 5-Oxo-4,5-dihydrofuran-2-acetate -> H+ + 3-Oxoadipate  (cytosol)
   Genes: VYL93_RS04200

5. 3-oxoadipate CoA-transferase, EC 2.8.3.6
   Succinyl-CoA + 3-Oxoadipate -> 3-Oxoadipyl-CoA + Succinate  (cytosol)

Subsystem: Aromatic Compounds Degradation, B Ketoadipate pathway